Acetyl-CoA biosynthesis in Flavobacterium johnsoniae

Class: Metabolic intermediate biosynthesis. Proteins placed by automatic annotation (unreviewed entries).

Sub-pathway: acetyl-CoA from acetate
Step 1 of 2: acetate kinase (EC 2.7.2.1). Genes: ackA (BKM63_14635, A0A1J7BSR3)
  acetate + ATP = acetyl phosphate + ADP [RHEA:11352]
